# RNA biosynthesis > RNA polymerase II-dependent transcription > transcription elongation > ELONGATOR transcription elongation complex > component ELP2

Organism: Setaria italica
Source: MapMan bin assignment (PLAZA 5.0)

Genes assigned to this bin (1):
- Seita.6G194600

Identifier: 15.3.5.2.2
Parent bin: RNA biosynthesis > RNA polymerase II-dependent transcription > transcription elongation > ELONGATOR transcription elongation complex
